A KEGG organism pathway
Organism: Mycobacterium lentiflavum (Prokaryotes > Bacteria > Actinomycetota > Mycobacterium)
The steps and any description are KEGG's general ones. This genome's genes are matched to them by orthology.

## Genes
* nth (MJO58_25615): endonuclease III [K10773; EC 3.2.2.-, 4.2.99.18]
* MJO58_08640: uracil-DNA glycosylase [K03648; EC 3.2.2.27]
* MJO58_25245: A/G-specific adenine glycosylase [K03575; EC 3.2.2.31]
* MJO58_12505: DNA-3-methyladenine glycosylase [K03652; EC 3.2.2.21]
* mutM (MJO58_08855): DNA-formamidopyrimidine glycosylase [K10563; EC 3.2.2.23, 4.2.99.18]
* MJO58_12180: Fpg/Nei family DNA glycosylase [K10563; EC 3.2.2.23, 4.2.99.18]
* MJO58_22855: hypothetical protein [K10563; EC 3.2.2.23, 4.2.99.18]
* nei2 (MJO58_06025): endonuclease VIII Nei2 [K05522; EC 3.2.2.-, 4.2.99.18]
* MJO58_19110: Fpg/Nei family DNA glycosylase [K05522; EC 3.2.2.-, 4.2.99.18]
* MJO58_20095: DNA-3-methyladenine glycosylase 2 family protein [K13529; EC 3.2.2.21]
* MJO58_20800: DNA-3-methyladenine glycosylase I [K01246; EC 3.2.2.20]
* mug (MJO58_23110): G/U mismatch-specific DNA glycosylase [K03649; EC 3.2.2.28]
* MJO58_20595: uracil-DNA glycosylase [K21929; EC 3.2.2.27]
* MJO58_03420: exodeoxyribonuclease III [K01142; EC 3.1.11.2]
* MJO58_04580: deoxyribonuclease IV [K01151; EC 3.1.21.2]
* polA (MJO58_12155): DNA polymerase I [K02335; EC 2.7.7.7]
* ligA (MJO58_08455): NAD-dependent DNA ligase LigA [K01972; EC 6.5.1.2]

This pathway is Base excision repair - Mycobacterium lentiflavum.
KEGG pathway mlw03410
Class: Genetic Information Processing > Replication and repair
